Vesicle trafficking > post-Golgi trafficking > clathrin coated vesicle (CCV) machinery > AP-2 cargo adaptor complex > large subunit alpha (AP2A)
Coffea canephora, MapMan bin assignment (PLAZA 5.0)

Identifier: 22.3.1.3.1
Parent bin: Vesicle trafficking > post-Golgi trafficking > clathrin coated vesicle (CCV) machinery > AP-2 cargo adaptor complex

Genes assigned to this bin (1):
- Cc01_g09940
